7-cyano-7-deazaguanine biosynthesis in Brunnivagina elsteri CCALA 953

Class: Purine metabolism. Proteins placed by automatic annotation (unreviewed entries).

Member: 6-carboxytetrahydropterin synthase (EC 4.1.2.50). Genes: CK510_06180 (A0A2A2TM65)
  7,8-dihydroneopterin 3'-triphosphate + H2O = 6-carboxy-5,6,7,8-tetrahydropterin + triphosphate + acetaldehyde + 2 H(+) [RHEA:27966]
Member: 7-carboxy-7-deazaguanine synthase (EC 4.3.99.3). Genes: queE (CK510_04050, A0A2A2TNE0)
  6-carboxy-5,6,7,8-tetrahydropterin + H(+) = 7-carboxy-7-carbaguanine + NH4(+) [RHEA:27974]
Member: 7-cyano-7-deazaguanine synthase (EC 6.3.4.20). Genes: queC (CK510_28885, A0A2A2TAE5)
  7-carboxy-7-carbaguanine + NH4(+) + 2 ATP = 7-cyano-7-carbaguanine + 2 AMP + 2 diphosphate + 2 H(+) [RHEA:27982]
